CDP-diacylglycerol biosynthesis in Alcanivorax nanhaiticus

Class: Phospholipid metabolism. Proteins placed by automatic annotation (unreviewed entries).

Sub-pathway: CDP-diacylglycerol from sn-glycerol 3-phosphate
Step 1 of 3: glycerol-3-phosphate 1-O-acyltransferase (EC 2.3.1.15). Genes: plsB (Y5S_00857, A0A095TTD9)
  sn-glycerol 3-phosphate + an acyl-CoA = a 1-acyl-sn-glycero-3-phosphate + CoA [RHEA:15325]
Step 2 of 3: 1-acylglycerol-3-phosphate O-acyltransferase (EC 2.3.1.51). Genes: Y5S_00720 (A0A095TV37)
  a 1-acyl-sn-glycero-3-phosphate + an acyl-CoA = a 1,2-diacyl-sn-glycero-3-phosphate + CoA [RHEA:19709]
Step 3 of 3: phosphatidate cytidylyltransferase (EC 2.7.7.41). Genes: Y5S_00874 (A0A095UT04)
  a 1,2-diacyl-sn-glycero-3-phosphate + CTP + H(+) = a CDP-1,2-diacyl-sn-glycerol + diphosphate [RHEA:16229]
